A KEGG organism pathway
Organism: Ornithorhynchus anatinus (platypus) (Eukaryotes > Animals > Mammals > Monotremata)
Derived from the reference map by orthology, which does not show that the pathway is active here.

Interactions and regulation (reference wiring, genes placed by orthology)
* Key: -> activation, -| inhibition, => induced expression, =| repressed expression, --- binding, -+- dissociation, ..> indirect effect, -/- lost interaction, ... state change.
* TREX1 -| DNA (indirect effect)
* DNA -> ZBP1
* DNA -> RIGI (indirect effect)
* ZBP1 -> TBK1; IKBKE
* ZBP1 --- RIPK1
* RIPK1 -> IKBKG/CHUK/IKBKB (phosphorylation)
* IKBKG/CHUK/IKBKB phosphorylates NFKBIA
* NFKBIA -+- NFKB1/RELA/100081469 [NFKB1]
* NFKB1/RELA/100081469 [NFKB1] => IL6
* ZBP1 -> the complex of RIPK1 + 100087358 [PYCARD] + 100078458 [CASP1]
* Cyclic GMP-AMP -> 100077997 [STING1] (binding/association)
* 100077997 [STING1] -> TBK1; IKBKE
* 100078458 [CASP1] -> IL18

Genes
* POLR3A (100084195): polymerase (RNA) III (DNA directed) polypeptide A, 155kDa [K03018; EC 2.7.7.6]
* POLR3B (100077080): polymerase (RNA) III (DNA directed) polypeptide B [K03021; EC 2.7.7.6]
* POLR3C (100089929): DNA-directed RNA polymerase III subunit RPC3-like [K03023]
* POLR3D (100087407): DNA-directed RNA polymerase III subunit RPC4-like [K03026]
* POLR3E (100076999): polymerase (RNA) III (DNA directed) polypeptide E (80kD) [K14721]
* POLR1C (100084895): polymerase (RNA) I polypeptide C, 30kDa [K03027]
* POLR3K (100091658): DNA-directed RNA polymerase III subunit RPC10-like [K03019]
* POLR1D (100084369): DNA-directed RNA polymerases I and III subunit RPAC2-like [K03020]
* 100091260: DNA-directed RNA polymerase III subunit RPC8-like [K03022]
* POLR3H (100088104): DNA-directed RNA polymerase III subunit RPC8-like [K03022]
* POLR3G (100077015): DNA-directed RNA polymerase III subunit RPC7-like [K03024]
* POLR3F (100085159): polymerase (RNA) III (DNA directed) polypeptide F, 39 kDa [K03025]
* 100087192: DNA-directed RNA polymerases I [K03013]
* 100092316: uncharacterized LOC100092316 [K03013]
* POLR2F (100090631): DNA-directed RNA polymerases I [K03014]
* POLR2H (100089660): DNA-directed RNA polymerases I [K03016]
* POLR2K (100074090): DNA-directed RNA polymerases I [K03009]
* RIGI (100078060): DEAD (Asp-Glu-Ala-Asp) box polypeptide 58 [K12646; EC 5.6.2.6]
* NFKB1 (100083819): nuclear factor NF-kappa-B p105 subunit-like [K02580]
* 100081469: nuclear factor NF-kappa-B p105 subunit-like [K02580]
* RELA (100074633): transcription factor p65-like [K04735]
* IL6 (100083298): interleukin-6-like [K05405]
* 100077997: transmembrane protein 173-like [K12654]
* TBK1 (100076520): TANK-binding kinase 1 [K05410; EC 2.7.11.10]
* IKBKE (100077063): inhibitor of kappa light polypeptide gene enhancer in B-cells, kinase epsilon [K07211; EC 2.7.11.10]
* IFNK (100075136): type I interferon 2 [K05414]
* IFN1 (100075287): type I interferon 1 [K05414]
* IFN3 (100075323): type I interferon 3 [K05414]
* IFNB1 (100082925): type I interferon 6 [K05415]
* ZBP1 (100079753): uncharacterized LOC100079753 [K12965]
* RIPK1 (100079746): receptor-interacting serine/threonine-protein kinase 1-like [K02861; EC 2.7.11.1]
* IKBKG (100073613): NF-kappa-B essential modulator-like [K07210]
* CHUK (100082351): conserved helix-loop-helix ubiquitous kinase [K04467; EC 2.7.11.10]
* IKBKB (100078925): inhibitor of kappa light polypeptide gene enhancer in B-cells, kinase beta [K07209; EC 2.7.11.10]
* NFKBIA (100090081): NF-kappa-B inhibitor alpha-like [K04734]
* 100087358: apoptosis-associated speck-like protein containing a CARD-like [K12799]
* 100078458: caspase-1-like [K01370; EC 3.4.22.36]
* IL18 (100083773): interleukin-18-like [K05482]
* TREX1 (100078153): three prime repair exonuclease 1-like [K10790; EC 3.1.11.2]

This pathway is Cytosolic DNA-sensing pathway - Ornithorhynchus anatinus (platypus).
KEGG pathway oaa04623
Class: Organismal Systems > Immune system
